Predicted complex DUS1L-FLAD1-FOXD3-SLC45A1 and others
Organism: Homo sapiens
Complex Portal accession: CPX-23455

Components:
- DUS1L (tRNA-dihydrouridine(16/17) synthase [NAD(P)(+)]-like, UniProt Q6P1R4)
- SLCO4C1 (Solute carrier organic anion transporter family member 4C1, UniProt Q6ZQN7)
- FLAD1 (Bifunctional FAD diphosphatase/FAD synthase, UniProt Q8NFF5)
- FOXD3 (Forkhead box protein D3, UniProt Q9UJU5)
- SLC45A1 (Proton-associated sugar transporter A, UniProt Q9Y2W3)

hu.MAP: huMAP3_13034.1
Evidence: machine learning method evidence used in automatic assertion (ECO:0008004)